Phosphatidylglycerol biosynthesis in Trabulsiella guamensis ATCC 49490

Class: Phospholipid metabolism. Proteins placed by automatic annotation (unreviewed entries).

Sub-pathway: phosphatidylglycerol from CDP-diacylglycerol
Step 1 of 2: CDP-diacylglycerol--glycerol-3-phosphate 1-phosphatidyltransferase (EC 2.7.8.5). Genes: pgsA (GTGU_00093, A0A085ASQ8)
  a CDP-1,2-diacyl-sn-glycerol + sn-glycerol 3-phosphate = a 1,2-diacyl-sn-glycero-3-phospho-(1'-sn-glycero-3'-phosphate) + CMP + H(+) [RHEA:12593]
Step 2 of 2: phosphatidylglycerophosphatase (EC 3.1.3.27). Genes: pgpA (GTGU_01351, A0A085AEL6)
  a 1,2-diacyl-sn-glycero-3-phospho-(1'-sn-glycero-3'-phosphate) + H2O = a 1,2-diacyl-sn-glycero-3-phospho-(1'-sn-glycerol) + phosphate [RHEA:33751]
